Organism: Dioscorea dumetorum
Source: MapMan bin assignment (PLAZA 5.0)

Genes assigned to this bin (2):
- DDU144G0013
- DDU407G0699

MapMan bin: Cell cycle organisation > organellar DNA replication > RNA primer removal > mitochondrial RNA exonuclease
Identifier: 13.5.6.2
Parent bin: Cell cycle organisation > organellar DNA replication > RNA primer removal
